Histidine metabolism in Candidatus Moranella endobia PCIT
Subsystem of KBase model GCF_000219175.1, a genome-scale metabolic model of Candidatus Moranella endobia PCIT. It holds 4 reactions.
The model file names no subsystems; reactions are grouped by the subsystem or pathway that their identifiers have in BiGG, VMH, KEGG or MetaCyc, so a group may be only a fragment of its pathway.

reaction | equation | compartment | EC | gene rule | PMID
N-carbamyl-L-glutamate amidohydrolase | CO2 + NH3 + L-Glutamate → H2O + 2 H+ + N-Carbamyl-L-glutamate | cytosol | 3.5.1.87 | - | -
rxn03329 | H+ + N-Carbamyl-L-glutamate → H2O + Hydantoin-propionate | cytosol | - | - | -
4,5-Dihydro-4-oxo-5-imidazolepropanoate hydro-lyase | H+ + 4-Imidazolone-5-propanoate → H2O + Urocanate | cytosol | 4.2.1.49 | - | -
L-histidine ammonia-lyase (urocanate-forming) | NH3 + Urocanate → L-Histidine | cytosol | 4.3.1.3 | - | -